Tetrahydrofolate interconversion in Amanita thiersii Skay4041

Class: One-carbon metabolism. Proteins placed by automatic annotation (unreviewed entries).

Member: glycine hydroxymethyltransferase (EC 2.1.2.1). Genes: AMATHDRAFT_60940 (A0A2A9NIV6)
  (6R)-5,10-methylene-5,6,7,8-tetrahydrofolate + glycine + H2O = (6S)-5,6,7,8-tetrahydrofolate + L-serine [RHEA:15481]
Other members. Genes: AMATHDRAFT_74711 (A0A2A9NLH7), AMATHDRAFT_61802 (A0A2A9NQL8), AMATHDRAFT_72701 (A0A2A9P0S8)
